MapMan bin: Protein biosynthesis > translation elongation > eEF2 mRNA-translocation factor activity > regulatory eEF2 diphthamide-modification > diphthamide synthetase (DPH6)
Species: Panicum hallii
Database: MapMan bin assignment (PLAZA 5.0)
Identifier: 17.5.2.2.6
Parent bin: Protein biosynthesis > translation elongation > eEF2 mRNA-translocation factor activity > regulatory eEF2 diphthamide-modification

Genes assigned to this bin (1):
- Pahal.1G440100
